Organism: Bos taurus

Inferred computationally, by protein orthology, from the curated human pathway; names of forms and residue numbers follow that pathway's proteins.

Steps in order:

Step 1. MBTPS1 (S1P) cleaves ATF6B (ATF6-beta)
ATF6B {glycosylated residue at 476, glycosylated residue at 505, glycosylated residue at 610, glycosylated residue at 627, glycosylated residue at 676} -> ATF6B(2-440) + ATF6B(441-703) {glycosylated residue at 476, glycosylated residue at 505, glycosylated residue at 610, glycosylated residue at 627, glycosylated residue at 676}
Compartment: Golgi membrane
Enzyme or catalyst: MBTPS1, serine-type endopeptidase activity (EC 3.4.21.-)
Evidence (PubMed): 17522056, 19693772, 11256944, 25447309, 40281769
Leads to: step 2

Step 2. MBTPS2 (S2P) cleaves ATF6B (ATF6-beta)
ATF6B(2-440) [Golgi membrane] -> ATF6B(2-398) [cytosol] + ATF6B(399-440) [Golgi membrane]
Enzyme or catalyst: MBTPS2 [Golgi membrane], metalloendopeptidase activity (EC 3.4.24.-)
Evidence (PubMed): 17522056, 19693772, 11256944, 25447309, 40281769
Leads to: step 3

Step 3. ATF6B (ATF6-beta) translocates from the cytosol to the nucleus
ATF6B(2-398) [cytosol] -> ATF6B(2-398) [nucleoplasm]
Evidence (PubMed): 11158310, 17522056, 19693772, 14973138, 26648175, 11256944, 25447309

Members (3): ATF6B, MBTPS1, MBTPS2

Name of the pathway: ATF6B (ATF6-beta) activates chaperones
Reactome R-BTA-8874177; GO: endoplasmic reticulum unfolded protein response (GO:0030968)

Part of: Unfolded Protein Response (UPR)

Evidence (PubMed): 11158310, 17522056, 14973138, 19693772, 11256944, 25821458, 40281769